Peroxisome - Streptomyces qaidamensis
KEGG pathway stsi04146
Organism: Streptomyces qaidamensis (Prokaryotes > Bacteria > Actinomycetota > Streptomyces)
Genes are placed on KEGG's reference pathway by orthology. The organism may not use every step.
Class: Cellular Processes > Transport and catabolism

## Genes
A4E84_34595: carnitine dehydratase [K01796; EC 5.1.99.4]
A4E84_02140: long-chain fatty acid--CoA ligase [K01897; EC 6.2.1.3]
A4E84_02730: acyl-CoA synthetase [K01897; EC 6.2.1.3]
A4E84_08470: acyl-CoA synthetase [K01897; EC 6.2.1.3]
A4E84_11000: long-chain fatty acid--CoA ligase [K01897; EC 6.2.1.3]
A4E84_13415: AMP-dependent synthetase [K01897; EC 6.2.1.3]
A4E84_14300: long-chain fatty acid--CoA ligase [K01897; EC 6.2.1.3]
A4E84_23430: long-chain fatty acid--CoA ligase [K01897; EC 6.2.1.3]
A4E84_32310: AMP-dependent synthetase [K01897; EC 6.2.1.3]
A4E84_33680: long-chain fatty acid--CoA ligase [K01897; EC 6.2.1.3]
A4E84_36495: long-chain-fatty-acid--CoA ligase [K01897; EC 6.2.1.3]
A4E84_26595: NADH pyrophosphatase [K03426; EC 3.6.1.22]
A4E84_38835: FAD-linked oxidase [K00803; EC 2.5.1.26]
A4E84_39440: alkyldihydroxyacetonephosphate synthase [K00803; EC 2.5.1.26]
A4E84_34650: amino acid oxidase [K00273; EC 1.4.3.3]
A4E84_35295: isocitrate dehydrogenase [K00031; EC 1.1.1.42]
A4E84_14645: hydroxymethylglutaryl-CoA lyase [K01640; EC 4.1.3.4]
A4E84_01910: catalase [K03781; EC 1.11.1.6]
A4E84_26710: catalase [K03781; EC 1.11.1.6]
A4E84_32065: catalase [K03781; EC 1.11.1.6]
A4E84_39490: catalase HPII [K03781; EC 1.11.1.6]
A4E84_13830: superoxide dismutase [K04564; EC 1.15.1.1]
